# Degradation of flavonoids - Oceanihabitans sp. IOP_32
KEGG pathway oci00946
Organism: Oceanihabitans sp. IOP_32 (Prokaryotes > Bacteria > Bacteroidota > Oceanihabitans)
Genes are placed on KEGG's reference pathway by orthology. The organism may not use every step.
Only part of this genome's gene assignments is listed here.
Class: Metabolism > Biosynthesis of other secondary metabolites

Flavonoids are polyphenolic compounds with the C6-C3-C6 skeleton structure. Natural flavonoids, including their O-glycoside and C-glycoside forms, are synthesized as plant secondary metabolites and thus ubiquitously found in foods of plant origin. Because of the potential health benefits of dietary flavonoids, there has been much interest in characterizing the involvement of gut microbiome and identifying key metabolites and their interactions. For example, equol metabolized from soy products is known to have estrogenic activity.

## Reactions
* Daidzin => Daidzein. Daidzin + H2O <=> Daidzein + beta-D-Glucose (R13051, EC 3.2.1.21). Catalysed by beta-glucosidase: FEZ18_04360.
* Genistin => Genistein. Genistin + H2O <=> Genistein + beta-D-Glucose (R13052, EC 3.2.1.21). Catalysed by beta-glucosidase: FEZ18_04360.
* Isoquercitrin => Quercetin. Isoquercitrin + H2O <=> Quercetin + beta-D-Glucose (R13065, EC 3.2.1.21). Catalysed by beta-glucosidase: FEZ18_04360.
* Naringenin 7-O-beta-D-glucoside => Naringenin. Naringenin 7-O-beta-D-glucoside + H2O <=> Naringenin + beta-D-Glucose (R13081, EC 3.2.1.21). Catalysed by beta-glucosidase: FEZ18_04360.
